A KEGG organism pathway
Organism: Garra rufa (doctor fish) (Eukaryotes > Animals > Fishes > Cypriniformes) (part 12 of 14)
Genes are placed on KEGG's reference pathway by orthology. The organism may not use every step.

Genes:
* 141318520: 5S ribosomal RNA [K01981]
* 141318521: 5S ribosomal RNA [K01981]
* 141318522: 5S ribosomal RNA [K01981]
* 141318523: 5S ribosomal RNA [K01981]
* 141318524: 5S ribosomal RNA [K01981]
* 141318525: 5S ribosomal RNA [K01981]
* 141318526: 5S ribosomal RNA [K01981]
* 141318527: 5S ribosomal RNA [K01981]
* 141318528: 5S ribosomal RNA [K01981]
* 141318530: 5S ribosomal RNA [K01981]
* 141318531: 5S ribosomal RNA [K01981]
* 141318532: 5S ribosomal RNA [K01981]
* 141318533: 5S ribosomal RNA [K01981]
* 141318534: 5S ribosomal RNA [K01981]
* 141318535: 5S ribosomal RNA [K01981]
* 141318536: 5S ribosomal RNA [K01981]
* 141318537: 5S ribosomal RNA [K01981]
* 141318538: 5S ribosomal RNA [K01981]
* 141318539: 5S ribosomal RNA [K01981]
* 141318540: 5S ribosomal RNA [K01981]
* 141318541: 5S ribosomal RNA [K01981]
* 141318542: 5S ribosomal RNA [K01981]
* 141318543: 5S ribosomal RNA [K01981]
* 141318544: 5S ribosomal RNA [K01981]
* 141318546: 5S ribosomal RNA [K01981]
* 141318547: 5S ribosomal RNA [K01981]
* 141318548: 5S ribosomal RNA [K01981]
* 141318559: 5S ribosomal RNA [K01981]
* 141318566: 5S ribosomal RNA [K01981]
* 141318568: 5S ribosomal RNA [K01981]
* 141318569: 5S ribosomal RNA [K01981]
* 141318570: 5S ribosomal RNA [K01981]
* 141318571: 5S ribosomal RNA [K01981]
* 141318573: 5S ribosomal RNA [K01981]
* 141318574: 5S ribosomal RNA [K01981]
* 141318575: 5S ribosomal RNA [K01981]
* 141318576: 5S ribosomal RNA [K01981]
* 141318577: 5S ribosomal RNA [K01981]
* 141318579: 5S ribosomal RNA [K01981]
* 141318580: 5S ribosomal RNA [K01981]
* 141318581: 5S ribosomal RNA [K01981]
* 141318582: 5S ribosomal RNA [K01981]
* 141318583: 5S ribosomal RNA [K01981]
* 141318584: 5S ribosomal RNA [K01981]
* 141318585: 5S ribosomal RNA [K01981]
* 141318586: 5S ribosomal RNA [K01981]
* 141318587: 5S ribosomal RNA [K01981]
* 141318588: 5S ribosomal RNA [K01981]
* 141318589: 5S ribosomal RNA [K01981]
* 141318590: 5S ribosomal RNA [K01981]
* 141318591: 5S ribosomal RNA [K01981]
* 141318592: 5S ribosomal RNA [K01981]
* 141318593: 5S ribosomal RNA [K01981]
* 141318595: 5S ribosomal RNA [K01981]
* 141318596: 5S ribosomal RNA [K01981]
* 141318597: 5S ribosomal RNA [K01981]
* 141318598: 5S ribosomal RNA [K01981]
* 141318599: 5S ribosomal RNA [K01981]
* 141318600: 5S ribosomal RNA [K01981]
* 141318601: 5S ribosomal RNA [K01981]
* 141318602: 5S ribosomal RNA [K01981]
* 141318603: 5S ribosomal RNA [K01981]
* 141318604: 5S ribosomal RNA [K01981]
* 141318605: 5S ribosomal RNA [K01981]
* 141318606: 5S ribosomal RNA [K01981]
* 141318607: 5S ribosomal RNA [K01981]
* 141318608: 5S ribosomal RNA [K01981]
* 141318609: 5S ribosomal RNA [K01981]
* 141318611: 5S ribosomal RNA [K01981]
* 141318612: 5S ribosomal RNA [K01981]
* 141318613: 5S ribosomal RNA [K01981]
* 141318614: 5S ribosomal RNA [K01981]
* 141318615: 5S ribosomal RNA [K01981]
* 141318616: 5S ribosomal RNA [K01981]
* 141318617: 5S ribosomal RNA [K01981]
* 141318618: 5S ribosomal RNA [K01981]
* 141318619: 5S ribosomal RNA [K01981]
* 141318620: 5S ribosomal RNA [K01981]
* 141318621: 5S ribosomal RNA [K01981]
* 141318622: 5S ribosomal RNA [K01981]
* 141318623: 5S ribosomal RNA [K01981]
* 141318624: 5S ribosomal RNA [K01981]
* 141318625: 5S ribosomal RNA [K01981]
* 141318627: 5S ribosomal RNA [K01981]
* 141318628: 5S ribosomal RNA [K01981]
* 141318629: 5S ribosomal RNA [K01981]
* 141318630: 5S ribosomal RNA [K01981]
* 141318631: 5S ribosomal RNA [K01981]
* 141318632: 5S ribosomal RNA [K01981]
* 141318633: 5S ribosomal RNA [K01981]
* 141318634: 5S ribosomal RNA [K01981]
* 141318635: 5S ribosomal RNA [K01981]
* 141318636: 5S ribosomal RNA [K01981]
* 141318637: 5S ribosomal RNA [K01981]
* 141318638: 5S ribosomal RNA [K01981]
* 141318639: 5S ribosomal RNA [K01981]
* 141318640: 5S ribosomal RNA [K01981]
* 141318641: 5S ribosomal RNA [K01981]
* 141318643: 5S ribosomal RNA [K01981]
* 141318644: 5S ribosomal RNA [K01981]
* 141318645: 5S ribosomal RNA [K01981]
* 141318646: 5S ribosomal RNA [K01981]
* 141318647: 5S ribosomal RNA [K01981]
* 141318648: 5S ribosomal RNA [K01981]
* 141318649: 5S ribosomal RNA [K01981]
* 141318650: 5S ribosomal RNA [K01981]
* 141318651: 5S ribosomal RNA [K01981]
* 141318652: 5S ribosomal RNA [K01981]
* 141318653: 5S ribosomal RNA [K01981]
* 141318654: 5S ribosomal RNA [K01981]
* 141318655: 5S ribosomal RNA [K01981]
* 141318656: 5S ribosomal RNA [K01981]
* 141318657: 5S ribosomal RNA [K01981]
* 141318659: 5S ribosomal RNA [K01981]
* 141318660: 5S ribosomal RNA [K01981]
* 141318661: 5S ribosomal RNA [K01981]
* 141318662: 5S ribosomal RNA [K01981]
* 141318663: 5S ribosomal RNA [K01981]
* 141318664: 5S ribosomal RNA [K01981]
* 141318665: 5S ribosomal RNA [K01981]
* 141318666: 5S ribosomal RNA [K01981]
* 141318667: 5S ribosomal RNA [K01981]
* 141318668: 5S ribosomal RNA [K01981]
* 141318669: 5S ribosomal RNA [K01981]
* 141318670: 5S ribosomal RNA [K01981]
* 141318671: 5S ribosomal RNA [K01981]
* 141318672: 5S ribosomal RNA [K01981]
* 141318673: 5S ribosomal RNA [K01981]
* 141318675: 5S ribosomal RNA [K01981]
* 141318676: 5S ribosomal RNA [K01981]
* 141318677: 5S ribosomal RNA [K01981]
* 141318678: 5S ribosomal RNA [K01981]
* 141318679: 5S ribosomal RNA [K01981]
* 141318680: 5S ribosomal RNA [K01981]
* 141318681: 5S ribosomal RNA [K01981]
* 141318682: 5S ribosomal RNA [K01981]
* 141318683: 5S ribosomal RNA [K01981]
* 141318684: 5S ribosomal RNA [K01981]
* 141318685: 5S ribosomal RNA [K01981]
* 141318686: 5S ribosomal RNA [K01981]
* 141318687: 5S ribosomal RNA [K01981]
* 141318688: 5S ribosomal RNA [K01981]
* 141318689: 5S ribosomal RNA [K01981]
* 141318690: 5S ribosomal RNA [K01981]
* 141318691: 5S ribosomal RNA [K01981]
* 141318692: 5S ribosomal RNA [K01981]
* 141318693: 5S ribosomal RNA [K01981]
* 141318694: 5S ribosomal RNA [K01981]
* 141318695: 5S ribosomal RNA [K01981]
* 141318696: 5S ribosomal RNA [K01981]
* 141318697: 5S ribosomal RNA [K01981]
* 141318698: 5S ribosomal RNA [K01981]
* 141318699: 5S ribosomal RNA [K01981]
* 141318700: 5S ribosomal RNA [K01981]
* 141318701: 5S ribosomal RNA [K01981]
* 141318702: 5S ribosomal RNA [K01981]
* 141318703: 5S ribosomal RNA [K01981]
* 141318704: 5S ribosomal RNA [K01981]
* 141318706: 5S ribosomal RNA [K01981]
* 141318707: 5S ribosomal RNA [K01981]
* 141318708: 5S ribosomal RNA [K01981]
* 141318709: 5S ribosomal RNA [K01981]
* 141318710: 5S ribosomal RNA [K01981]
* 141318711: 5S ribosomal RNA [K01981]
* 141318712: 5S ribosomal RNA [K01981]
* 141318713: 5S ribosomal RNA [K01981]
* 141318714: 5S ribosomal RNA [K01981]
* 141318715: 5S ribosomal RNA [K01981]
* 141318716: 5S ribosomal RNA [K01981]
* 141318717: 5S ribosomal RNA [K01981]
* 141318718: 5S ribosomal RNA [K01981]
* 141318719: 5S ribosomal RNA [K01981]
* 141318720: 5S ribosomal RNA [K01981]
* 141318721: 5S ribosomal RNA [K01981]
* 141318722: 5S ribosomal RNA [K01981]
* 141318723: 5S ribosomal RNA [K01981]
* 141318724: 5S ribosomal RNA [K01981]
* 141318725: 5S ribosomal RNA [K01981]
* 141318726: 5S ribosomal RNA [K01981]
* 141318727: 5S ribosomal RNA [K01981]
* 141318728: 5S ribosomal RNA [K01981]
* 141318729: 5S ribosomal RNA [K01981]
* 141318730: 5S ribosomal RNA [K01981]
* 141318732: 5S ribosomal RNA [K01981]
* 141318733: 5S ribosomal RNA [K01981]
* 141318734: 5S ribosomal RNA [K01981]
* 141318735: 5S ribosomal RNA [K01981]
* 141318736: 5S ribosomal RNA [K01981]
* 141318737: 5S ribosomal RNA [K01981]
* 141318738: 5S ribosomal RNA [K01981]
* 141318739: 5S ribosomal RNA [K01981]
* 141318740: 5S ribosomal RNA [K01981]
* 141318741: 5S ribosomal RNA [K01981]
* 141318743: 5S ribosomal RNA [K01981]
* 141318744: 5S ribosomal RNA [K01981]
* 141318745: 5S ribosomal RNA [K01981]
* 141318746: 5S ribosomal RNA [K01981]
* 141318747: 5S ribosomal RNA [K01981]
* 141318748: 5S ribosomal RNA [K01981]
* 141318749: 5S ribosomal RNA [K01981]
* 141318750: 5S ribosomal RNA [K01981]
* 141318751: 5S ribosomal RNA [K01981]
* 141318752: 5S ribosomal RNA [K01981]
* 141318753: 5S ribosomal RNA [K01981]
* 141318754: 5S ribosomal RNA [K01981]
* 141318755: 5S ribosomal RNA [K01981]
* 141318756: 5S ribosomal RNA [K01981]
* 141318757: 5S ribosomal RNA [K01981]
* 141318759: 5S ribosomal RNA [K01981]
* 141318760: 5S ribosomal RNA [K01981]
* 141318761: 5S ribosomal RNA [K01981]
* 141318762: 5S ribosomal RNA [K01981]
* 141318763: 5S ribosomal RNA [K01981]
* 141318764: 5S ribosomal RNA [K01981]
* 141318765: 5S ribosomal RNA [K01981]
* 141318766: 5S ribosomal RNA [K01981]
* 141318767: 5S ribosomal RNA [K01981]
* 141318768: 5S ribosomal RNA [K01981]
* 141318769: 5S ribosomal RNA [K01981]
* 141318770: 5S ribosomal RNA [K01981]
* 141318771: 5S ribosomal RNA [K01981]
* 141318772: 5S ribosomal RNA [K01981]
* 141318773: 5S ribosomal RNA [K01981]
* 141318775: 5S ribosomal RNA [K01981]
* 141318776: 5S ribosomal RNA [K01981]
* 141318777: 5S ribosomal RNA [K01981]
* 141318778: 5S ribosomal RNA [K01981]
* 141318779: 5S ribosomal RNA [K01981]
* 141318780: 5S ribosomal RNA [K01981]
* 141318781: 5S ribosomal RNA [K01981]
* 141318782: 5S ribosomal RNA [K01981]
* 141318783: 5S ribosomal RNA [K01981]
* 141318784: 5S ribosomal RNA [K01981]
* 141318785: 5S ribosomal RNA [K01981]
* 141318786: 5S ribosomal RNA [K01981]
* 141318787: 5S ribosomal RNA [K01981]
* 141318788: 5S ribosomal RNA [K01981]
* 141318789: 5S ribosomal RNA [K01981]
* 141318791: 5S ribosomal RNA [K01981]
* 141318792: 5S ribosomal RNA [K01981]
* 141318793: 5S ribosomal RNA [K01981]
* 141318794: 5S ribosomal RNA [K01981]
* 141318795: 5S ribosomal RNA [K01981]
* 141318796: 5S ribosomal RNA [K01981]
* 141318797: 5S ribosomal RNA [K01981]
* 141318798: 5S ribosomal RNA [K01981]
* 141318799: 5S ribosomal RNA [K01981]
* 141318800: 5S ribosomal RNA [K01981]
* 141318801: 5S ribosomal RNA [K01981]
* 141318802: 5S ribosomal RNA [K01981]
* 141318803: 5S ribosomal RNA [K01981]
* 141318804: 5S ribosomal RNA [K01981]
* 141318805: 5S ribosomal RNA [K01981]
* 141318807: 5S ribosomal RNA [K01981]
* 141318808: 5S ribosomal RNA [K01981]
* 141318809: 5S ribosomal RNA [K01981]
* 141318810: 5S ribosomal RNA [K01981]
* 141318811: 5S ribosomal RNA [K01981]
* 141318812: 5S ribosomal RNA [K01981]
* 141318813: 5S ribosomal RNA [K01981]
* 141318814: 5S ribosomal RNA [K01981]
* 141318815: 5S ribosomal RNA [K01981]
* 141318816: 5S ribosomal RNA [K01981]
* 141318817: 5S ribosomal RNA [K01981]
* 141318818: 5S ribosomal RNA [K01981]
* 141318819: 5S ribosomal RNA [K01981]
* 141318820: 5S ribosomal RNA [K01981]
* 141318821: 5S ribosomal RNA [K01981]
* 141318823: 5S ribosomal RNA [K01981]
* 141318824: 5S ribosomal RNA [K01981]
* 141318825: 5S ribosomal RNA [K01981]
* 141318826: 5S ribosomal RNA [K01981]
* 141318827: 5S ribosomal RNA [K01981]
* 141318828: 5S ribosomal RNA [K01981]
* 141318829: 5S ribosomal RNA [K01981]
* 141318830: 5S ribosomal RNA [K01981]
* 141318831: 5S ribosomal RNA [K01981]
* 141318832: 5S ribosomal RNA [K01981]
* 141318834: 5S ribosomal RNA [K01981]
* 141318835: 5S ribosomal RNA [K01981]
* 141318836: 5S ribosomal RNA [K01981]
* 141318837: 5S ribosomal RNA [K01981]
* 141318839: 5S ribosomal RNA [K01981]
* 141318840: 5S ribosomal RNA [K01981]
* 141318841: 5S ribosomal RNA [K01981]
* 141318842: 5S ribosomal RNA [K01981]
* 141318843: 5S ribosomal RNA [K01981]
* 141318844: 5S ribosomal RNA [K01981]
* 141318845: 5S ribosomal RNA [K01981]
* 141318846: 5S ribosomal RNA [K01981]
* 141318847: 5S ribosomal RNA [K01981]
* 141318848: 5S ribosomal RNA [K01981]
* 141318849: 5S ribosomal RNA [K01981]
* 141318850: 5S ribosomal RNA [K01981]
* 141318855: 5S ribosomal RNA [K01981]
* 141318856: 5S ribosomal RNA [K01981]
* 141318857: 5S ribosomal RNA [K01981]
* 141318858: 5S ribosomal RNA [K01981]
* 141318859: 5S ribosomal RNA [K01981]
* 141318860: 5S ribosomal RNA [K01981]
* 141318861: 5S ribosomal RNA [K01981]
* 141318862: 5S ribosomal RNA [K01981]
* 141318863: 5S ribosomal RNA [K01981]
* 141318864: 5S ribosomal RNA [K01981]
* 141318865: 5S ribosomal RNA [K01981]
* 141318866: 5S ribosomal RNA [K01981]
* 141318867: 5S ribosomal RNA [K01981]
* 141318868: 5S ribosomal RNA [K01981]
* 141318869: 5S ribosomal RNA [K01981]
* 141318871: 5S ribosomal RNA [K01981]
* 141318872: 5S ribosomal RNA [K01981]
* 141318873: 5S ribosomal RNA [K01981]
* 141318874: 5S ribosomal RNA [K01981]
* 141318875: 5S ribosomal RNA [K01981]
* 141318876: 5S ribosomal RNA [K01981]
* 141318877: 5S ribosomal RNA [K01981]
* 141318878: 5S ribosomal RNA [K01981]
* 141318879: 5S ribosomal RNA [K01981]
* 141318880: 5S ribosomal RNA [K01981]
* 141318881: 5S ribosomal RNA [K01981]
* 141318882: 5S ribosomal RNA [K01981]
* 141318883: 5S ribosomal RNA [K01981]
* 141318884: 5S ribosomal RNA [K01981]
* 141318885: 5S ribosomal RNA [K01981]
* 141318886: 5S ribosomal RNA [K01981]
* 141318887: 5S ribosomal RNA [K01981]
* 141318888: 5S ribosomal RNA [K01981]
* 141318889: 5S ribosomal RNA [K01981]
* 141318890: 5S ribosomal RNA [K01981]
* 141318893: 5S ribosomal RNA [K01981]
* 141318894: 5S ribosomal RNA [K01981]
* 141318895: 5S ribosomal RNA [K01981]
* 141318896: 5S ribosomal RNA [K01981]
* 141318897: 5S ribosomal RNA [K01981]
* 141318899: 5S ribosomal RNA [K01981]
* 141318900: 5S ribosomal RNA [K01981]
* 141318901: 5S ribosomal RNA [K01981]
* 141318902: 5S ribosomal RNA [K01981]
* 141318903: 5S ribosomal RNA [K01981]
* 141318904: 5S ribosomal RNA [K01981]
* 141318905: 5S ribosomal RNA [K01981]
* 141318906: 5S ribosomal RNA [K01981]
* 141318907: 5S ribosomal RNA [K01981]
* 141318908: 5S ribosomal RNA [K01981]
* 141318909: 5S ribosomal RNA [K01981]
* 141318910: 5S ribosomal RNA [K01981]
* 141318912: 5S ribosomal RNA [K01981]
* 141318913: 5S ribosomal RNA [K01981]
* 141318915: 5S ribosomal RNA [K01981]
* 141318916: 5S ribosomal RNA [K01981]
* 141318917: 5S ribosomal RNA [K01981]
* 141318918: 5S ribosomal RNA [K01981]
* 141318919: 5S ribosomal RNA [K01981]
* 141318920: 5S ribosomal RNA [K01981]
* 141318921: 5S ribosomal RNA [K01981]
* 141318922: 5S ribosomal RNA [K01981]
* 141318923: 5S ribosomal RNA [K01981]
* 141318924: 5S ribosomal RNA [K01981]
* 141318925: 5S ribosomal RNA [K01981]
* 141318926: 5S ribosomal RNA [K01981]
* 141318927: 5S ribosomal RNA [K01981]
* 141318928: 5S ribosomal RNA [K01981]
* 141318929: 5S ribosomal RNA [K01981]
* 141318931: 5S ribosomal RNA [K01981]
* 141318932: 5S ribosomal RNA [K01981]
* 141318933: 5S ribosomal RNA [K01981]
* 141318934: 5S ribosomal RNA [K01981]
* 141318935: 5S ribosomal RNA [K01981]
* 141318936: 5S ribosomal RNA [K01981]
* 141318937: 5S ribosomal RNA [K01981]
* 141318938: 5S ribosomal RNA [K01981]
* 141318939: 5S ribosomal RNA [K01981]
* 141318940: 5S ribosomal RNA [K01981]
* 141318941: 5S ribosomal RNA [K01981]
* 141318942: 5S ribosomal RNA [K01981]
* 141318943: 5S ribosomal RNA [K01981]
* 141318944: 5S ribosomal RNA [K01981]
* 141318945: 5S ribosomal RNA [K01981]
* 141318947: 5S ribosomal RNA [K01981]
* 141318948: 5S ribosomal RNA [K01981]
* 141318949: 5S ribosomal RNA [K01981]
* 141318950: 5S ribosomal RNA [K01981]
* 141318951: 5S ribosomal RNA [K01981]
* 141318952: 5S ribosomal RNA [K01981]
* 141318953: 5S ribosomal RNA [K01981]
* 141318954: 5S ribosomal RNA [K01981]
* 141318955: 5S ribosomal RNA [K01981]
* 141318956: 5S ribosomal RNA [K01981]
* 141318957: 5S ribosomal RNA [K01981]
* 141318958: 5S ribosomal RNA [K01981]
* 141318959: 5S ribosomal RNA [K01981]
* 141318960: 5S ribosomal RNA [K01981]
* 141318961: 5S ribosomal RNA [K01981]
* 141318963: 5S ribosomal RNA [K01981]
* 141318964: 5S ribosomal RNA [K01981]
* 141318965: 5S ribosomal RNA [K01981]
* 141318966: 5S ribosomal RNA [K01981]
* 141318967: 5S ribosomal RNA [K01981]
* 141318968: 5S ribosomal RNA [K01981]
* 141318969: 5S ribosomal RNA [K01981]
* 141318970: 5S ribosomal RNA [K01981]
* 141318971: 5S ribosomal RNA [K01981]
* 141318972: 5S ribosomal RNA [K01981]
* 141318973: 5S ribosomal RNA [K01981]
* 141318974: 5S ribosomal RNA [K01981]
* 141318975: 5S ribosomal RNA [K01981]
* 141318976: 5S ribosomal RNA [K01981]
* 141318977: 5S ribosomal RNA [K01981]
* 141318979: 5S ribosomal RNA [K01981]
* 141318980: 5S ribosomal RNA [K01981]
* 141318981: 5S ribosomal RNA [K01981]
* 141318984: 5S ribosomal RNA [K01981]
* 141318985: 5S ribosomal RNA [K01981]
* 141318986: 5S ribosomal RNA [K01981]
* 141318987: 5S ribosomal RNA [K01981]
* 141318988: 5S ribosomal RNA [K01981]
* 141318989: 5S ribosomal RNA [K01981]
* 141318992: 5S ribosomal RNA [K01981]
* 141318993: 5S ribosomal RNA [K01981]
* 141318995: 5S ribosomal RNA [K01981]
* 141318996: 5S ribosomal RNA [K01981]
* 141318997: 5S ribosomal RNA [K01981]
* 141318998: 5S ribosomal RNA [K01981]
* 141318999: 5S ribosomal RNA [K01981]
* 141319000: 5S ribosomal RNA [K01981]
* 141319001: 5S ribosomal RNA [K01981]
* 141319002: 5S ribosomal RNA [K01981]
* 141319003: 5S ribosomal RNA [K01981]
* 141319004: 5S ribosomal RNA [K01981]
* 141319005: 5S ribosomal RNA [K01981]
* 141319006: 5S ribosomal RNA [K01981]
* 141319007: 5S ribosomal RNA [K01981]
* 141319008: 5S ribosomal RNA [K01981]
* 141319009: 5S ribosomal RNA [K01981]
* 141319010: 5S ribosomal RNA [K01981]
* 141319011: 5S ribosomal RNA [K01981]
* 141319013: 5S ribosomal RNA [K01981]
* 141319014: 5S ribosomal RNA [K01981]
* 141319015: 5S ribosomal RNA [K01981]
* 141319016: 5S ribosomal RNA [K01981]
* 141319017: 5S ribosomal RNA [K01981]
* 141319018: 5S ribosomal RNA [K01981]
* 141319019: 5S ribosomal RNA [K01981]
* 141319020: 5S ribosomal RNA [K01981]
* 141319021: 5S ribosomal RNA [K01981]
* 141319022: 5S ribosomal RNA [K01981]
* 141319028: 5S ribosomal RNA [K01981]
* 141319029: 5S ribosomal RNA [K01981]
* 141319030: 5S ribosomal RNA [K01981]
* 141319031: 5S ribosomal RNA [K01981]
* 141319032: 5S ribosomal RNA [K01981]
* 141319033: 5S ribosomal RNA [K01981]
* 141319034: 5S ribosomal RNA [K01981]
* 141319035: 5S ribosomal RNA [K01981]
* 141319036: 5S ribosomal RNA [K01981]
* 141319037: 5S ribosomal RNA [K01981]
* 141319038: 5S ribosomal RNA [K01981]
* 141319039: 5S ribosomal RNA [K01981]
* 141319040: 5S ribosomal RNA [K01981]
* 141319042: 5S ribosomal RNA [K01981]
* 141319043: 5S ribosomal RNA [K01981]
* 141319044: 5S ribosomal RNA [K01981]
* 141319045: 5S ribosomal RNA [K01981]
* 141319046: 5S ribosomal RNA [K01981]
* 141319047: 5S ribosomal RNA [K01981]
* 141319048: 5S ribosomal RNA [K01981]
* 141319049: 5S ribosomal RNA [K01981]
* 141319050: 5S ribosomal RNA [K01981]
* 141319051: 5S ribosomal RNA [K01981]
* 141319053: 5S ribosomal RNA [K01981]
* 141319054: 5S ribosomal RNA [K01981]
* 141319055: 5S ribosomal RNA [K01981]
* 141319056: 5S ribosomal RNA [K01981]
* 141319057: 5S ribosomal RNA [K01981]
* 141319058: 5S ribosomal RNA [K01981]
* 141319059: 5S ribosomal RNA [K01981]
* 141319060: 5S ribosomal RNA [K01981]
* 141319061: 5S ribosomal RNA [K01981]
* 141319062: 5S ribosomal RNA [K01981]
* 141319063: 5S ribosomal RNA [K01981]
* 141319064: 5S ribosomal RNA [K01981]
* 141319065: 5S ribosomal RNA [K01981]
* 141319066: 5S ribosomal RNA [K01981]
* 141319067: 5S ribosomal RNA [K01981]
* 141319068: 5S ribosomal RNA [K01981]
* 141319069: 5S ribosomal RNA [K01981]
* 141319070: 5S ribosomal RNA [K01981]
* 141319071: 5S ribosomal RNA [K01981]
* 141319072: 5S ribosomal RNA [K01981]
* 141319073: 5S ribosomal RNA [K01981]
* 141319074: 5S ribosomal RNA [K01981]
* 141319075: 5S ribosomal RNA [K01981]
* 141319076: 5S ribosomal RNA [K01981]
* 141319077: 5S ribosomal RNA [K01981]
* 141319078: 5S ribosomal RNA [K01981]
* 141319079: 5S ribosomal RNA [K01981]
* 141319080: 5S ribosomal RNA [K01981]
* 141319081: 5S ribosomal RNA [K01981]
* 141319082: 5S ribosomal RNA [K01981]
* 141319083: 5S ribosomal RNA [K01981]
* 141319084: 5S ribosomal RNA [K01981]
* 141319085: 5S ribosomal RNA [K01981]
* 141319086: 5S ribosomal RNA [K01981]
* 141319089: 5S ribosomal RNA [K01981]
* 141319090: 5S ribosomal RNA [K01981]
* 141319091: 5S ribosomal RNA [K01981]
* 141319092: 5S ribosomal RNA [K01981]
* 141319093: 5S ribosomal RNA [K01981]
* 141319094: 5S ribosomal RNA [K01981]
* 141319095: 5S ribosomal RNA [K01981]
* 141319096: 5S ribosomal RNA [K01981]
* 141319097: 5S ribosomal RNA [K01981]
* 141319098: 5S ribosomal RNA [K01981]
* 141319099: 5S ribosomal RNA [K01981]
* 141319100: 5S ribosomal RNA [K01981]
* 141319101: 5S ribosomal RNA [K01981]
* 141319102: 5S ribosomal RNA [K01981]
* 141319103: 5S ribosomal RNA [K01981]
* 141319105: 5S ribosomal RNA [K01981]
* 141319106: 5S ribosomal RNA [K01981]
* 141319107: 5S ribosomal RNA [K01981]
* 141319108: 5S ribosomal RNA [K01981]
* 141319109: 5S ribosomal RNA [K01981]
* 141319110: 5S ribosomal RNA [K01981]
* 141319111: 5S ribosomal RNA [K01981]
* 141319112: 5S ribosomal RNA [K01981]
* 141319113: 5S ribosomal RNA [K01981]
* 141319114: 5S ribosomal RNA [K01981]
* 141319115: 5S ribosomal RNA [K01981]
* 141319116: 5S ribosomal RNA [K01981]
* 141319117: 5S ribosomal RNA [K01981]
* 141319118: 5S ribosomal RNA [K01981]
* 141319119: 5S ribosomal RNA [K01981]
* 141319121: 5S ribosomal RNA [K01981]
* 141319122: 5S ribosomal RNA [K01981]
* 141319123: 5S ribosomal RNA [K01981]
* 141319124: 5S ribosomal RNA [K01981]
* 141319125: 5S ribosomal RNA [K01981]
* 141319126: 5S ribosomal RNA [K01981]
* 141319127: 5S ribosomal RNA [K01981]
* 141319128: 5S ribosomal RNA [K01981]
* 141319129: 5S ribosomal RNA [K01981]
* 141319130: 5S ribosomal RNA [K01981]
* 141319131: 5S ribosomal RNA [K01981]
* 141319132: 5S ribosomal RNA [K01981]
* 141319133: 5S ribosomal RNA [K01981]
* 141319134: 5S ribosomal RNA [K01981]
* 141319135: 5S ribosomal RNA [K01981]
* 141319137: 5S ribosomal RNA [K01981]
* 141319138: 5S ribosomal RNA [K01981]
* 141319139: 5S ribosomal RNA [K01981]
* 141319140: 5S ribosomal RNA [K01981]
* 141319141: 5S ribosomal RNA [K01981]
* 141319142: 5S ribosomal RNA [K01981]
* 141319143: 5S ribosomal RNA [K01981]
* 141319144: 5S ribosomal RNA [K01981]
* 141319145: 5S ribosomal RNA [K01981]
* 141319146: 5S ribosomal RNA [K01981]
* 141319147: 5S ribosomal RNA [K01981]
* 141319148: 5S ribosomal RNA [K01981]
* 141319149: 5S ribosomal RNA [K01981]
* 141319150: 5S ribosomal RNA [K01981]
* 141319151: 5S ribosomal RNA [K01981]
* 141319152: 5S ribosomal RNA [K01981]
* 141319153: 5S ribosomal RNA [K01981]
* 141319154: 5S ribosomal RNA [K01981]
* 141319155: 5S ribosomal RNA [K01981]
* 141319156: 5S ribosomal RNA [K01981]
* 141319157: 5S ribosomal RNA [K01981]
* 141319158: 5S ribosomal RNA [K01981]
* 141319159: 5S ribosomal RNA [K01981]
* 141319160: 5S ribosomal RNA [K01981]
* 141319161: 5S ribosomal RNA [K01981]
* 141319162: 5S ribosomal RNA [K01981]
* 141319163: 5S ribosomal RNA [K01981]
* 141319164: 5S ribosomal RNA [K01981]
* 141319165: 5S ribosomal RNA [K01981]
* 141319166: 5S ribosomal RNA [K01981]
* 141319168: 5S ribosomal RNA [K01981]
* 141319169: 5S ribosomal RNA [K01981]
* 141319170: 5S ribosomal RNA [K01981]
* 141319171: 5S ribosomal RNA [K01981]
* 141319172: 5S ribosomal RNA [K01981]
* 141319173: 5S ribosomal RNA [K01981]
* 141319174: 5S ribosomal RNA [K01981]
* 141319175: 5S ribosomal RNA [K01981]
* 141319176: 5S ribosomal RNA [K01981]
* 141319177: 5S ribosomal RNA [K01981]
* 141319178: 5S ribosomal RNA [K01981]
* 141319179: 5S ribosomal RNA [K01981]
* 141319180: 5S ribosomal RNA [K01981]
* 141319181: 5S ribosomal RNA [K01981]
* 141319182: 5S ribosomal RNA [K01981]
* 141319184: 5S ribosomal RNA [K01981]
* 141319185: 5S ribosomal RNA [K01981]
* 141319186: 5S ribosomal RNA [K01981]
* 141319187: 5S ribosomal RNA [K01981]
* 141319188: 5S ribosomal RNA [K01981]
* 141319191: 5S ribosomal RNA [K01981]
* 141319192: 5S ribosomal RNA [K01981]
* 141319193: 5S ribosomal RNA [K01981]
* 141319194: 5S ribosomal RNA [K01981]
* 141319195: 5S ribosomal RNA [K01981]
* 141319196: 5S ribosomal RNA [K01981]
* 141319197: 5S ribosomal RNA [K01981]
* 141319198: 5S ribosomal RNA [K01981]
* 141319199: 5S ribosomal RNA [K01981]
* 141319200: 5S ribosomal RNA [K01981]
* 141319201: 5S ribosomal RNA [K01981]
* 141319202: 5S ribosomal RNA [K01981]
* 141319203: 5S ribosomal RNA [K01981]
* 141319204: 5S ribosomal RNA [K01981]
* 141319205: 5S ribosomal RNA [K01981]
* 141319206: 5S ribosomal RNA [K01981]
* 141319207: 5S ribosomal RNA [K01981]
* 141319208: 5S ribosomal RNA [K01981]
* 141319211: 5S ribosomal RNA [K01981]
* 141319212: 5S ribosomal RNA [K01981]
* 141319213: 5S ribosomal RNA [K01981]
* 141319214: 5S ribosomal RNA [K01981]
* 141319215: 5S ribosomal RNA [K01981]
* 141319216: 5S ribosomal RNA [K01981]
* 141319217: 5S ribosomal RNA [K01981]
* 141319218: 5S ribosomal RNA [K01981]
* 141319220: 5S ribosomal RNA [K01981]
* 141319222: 5S ribosomal RNA [K01981]
* 141319223: 5S ribosomal RNA [K01981]
* 141319224: 5S ribosomal RNA [K01981]
* 141319225: 5S ribosomal RNA [K01981]
* 141319227: 5S ribosomal RNA [K01981]
* 141319228: 5S ribosomal RNA [K01981]
* 141319229: 5S ribosomal RNA [K01981]
* 141319230: 5S ribosomal RNA [K01981]
* 141319231: 5S ribosomal RNA [K01981]
* 141319232: 5S ribosomal RNA [K01981]
* 141319233: 5S ribosomal RNA [K01981]
* 141319234: 5S ribosomal RNA [K01981]
* 141319235: 5S ribosomal RNA [K01981]
* 141319236: 5S ribosomal RNA [K01981]
* 141319237: 5S ribosomal RNA [K01981]
* 141319238: 5S ribosomal RNA [K01981]
* 141319239: 5S ribosomal RNA [K01981]
* 141319240: 5S ribosomal RNA [K01981]
* 141319241: 5S ribosomal RNA [K01981]
* 141319243: 5S ribosomal RNA [K01981]
* 141319244: 5S ribosomal RNA [K01981]
* 141319245: 5S ribosomal RNA [K01981]
* 141319246: 5S ribosomal RNA [K01981]
* 141319247: 5S ribosomal RNA [K01981]
* 141319248: 5S ribosomal RNA [K01981]
* 141319249: 5S ribosomal RNA [K01981]
* 141319250: 5S ribosomal RNA [K01981]
* 141319251: 5S ribosomal RNA [K01981]
* 141319252: 5S ribosomal RNA [K01981]
* 141319253: 5S ribosomal RNA [K01981]
* 141319254: 5S ribosomal RNA [K01981]
* 141319255: 5S ribosomal RNA [K01981]
* 141319256: 5S ribosomal RNA [K01981]
* 141319257: 5S ribosomal RNA [K01981]
* 141319259: 5S ribosomal RNA [K01981]
* 141319260: 5S ribosomal RNA [K01981]
* 141319261: 5S ribosomal RNA [K01981]
* 141319262: 5S ribosomal RNA [K01981]
* 141319263: 5S ribosomal RNA [K01981]
* 141319264: 5S ribosomal RNA [K01981]
* 141319265: 5S ribosomal RNA [K01981]
* 141319266: 5S ribosomal RNA [K01981]
* 141319267: 5S ribosomal RNA [K01981]
* 141319268: 5S ribosomal RNA [K01981]
* 141319269: 5S ribosomal RNA [K01981]
* 141319270: 5S ribosomal RNA [K01981]
* 141319271: 5S ribosomal RNA [K01981]
* 141319272: 5S ribosomal RNA [K01981]
* 141319273: 5S ribosomal RNA [K01981]
* 141319275: 5S ribosomal RNA [K01981]
* 141319276: 5S ribosomal RNA [K01981]
* 141319277: 5S ribosomal RNA [K01981]
* 141319278: 5S ribosomal RNA [K01981]
* 141319279: 5S ribosomal RNA [K01981]
* 141319280: 5S ribosomal RNA [K01981]
* 141319281: 5S ribosomal RNA [K01981]
* 141319282: 5S ribosomal RNA [K01981]
* 141319283: 5S ribosomal RNA [K01981]
* 141319284: 5S ribosomal RNA [K01981]
* 141319285: 5S ribosomal RNA [K01981]
* 141319286: 5S ribosomal RNA [K01981]
* 141319287: 5S ribosomal RNA [K01981]
* 141319288: 5S ribosomal RNA [K01981]
* 141319289: 5S ribosomal RNA [K01981]
* 141319291: 5S ribosomal RNA [K01981]
* 141319292: 5S ribosomal RNA [K01981]
* 141319293: 5S ribosomal RNA [K01981]
* 141319294: 5S ribosomal RNA [K01981]
* 141319295: 5S ribosomal RNA [K01981]
* 141319296: 5S ribosomal RNA [K01981]
* 141319297: 5S ribosomal RNA [K01981]
* 141319298: 5S ribosomal RNA [K01981]
* 141319299: 5S ribosomal RNA [K01981]
* 141319300: 5S ribosomal RNA [K01981]
* 141319301: 5S ribosomal RNA [K01981]
* 141319302: 5S ribosomal RNA [K01981]
* 141319303: 5S ribosomal RNA [K01981]
* 141319304: 5S ribosomal RNA [K01981]
* 141319305: 5S ribosomal RNA [K01981]
* 141319307: 5S ribosomal RNA [K01981]
* 141319308: 5S ribosomal RNA [K01981]
* 141319309: 5S ribosomal RNA [K01981]
* 141319310: 5S ribosomal RNA [K01981]
* 141319311: 5S ribosomal RNA [K01981]
* 141319312: 5S ribosomal RNA [K01981]
* 141319313: 5S ribosomal RNA [K01981]
* 141319314: 5S ribosomal RNA [K01981]
* 141319315: 5S ribosomal RNA [K01981]
* 141319316: 5S ribosomal RNA [K01981]
* 141319317: 5S ribosomal RNA [K01981]
* 141319318: 5S ribosomal RNA [K01981]
* 141319319: 5S ribosomal RNA [K01981]
* 141319320: 5S ribosomal RNA [K01981]
* 141319321: 5S ribosomal RNA [K01981]
* 141319323: 5S ribosomal RNA [K01981]
* 141319324: 5S ribosomal RNA [K01981]
* 141319325: 5S ribosomal RNA [K01981]
* 141319326: 5S ribosomal RNA [K01981]
* 141319327: 5S ribosomal RNA [K01981]
* 141319328: 5S ribosomal RNA [K01981]
* 141319329: 5S ribosomal RNA [K01981]
* 141319330: 5S ribosomal RNA [K01981]
* 141319331: 5S ribosomal RNA [K01981]
* 141319332: 5S ribosomal RNA [K01981]
* 141319333: 5S ribosomal RNA [K01981]
* 141319334: 5S ribosomal RNA [K01981]
* 141319335: 5S ribosomal RNA [K01981]
* 141319336: 5S ribosomal RNA [K01981]
* 141319337: 5S ribosomal RNA [K01981]
* 141319339: 5S ribosomal RNA [K01981]
* 141319340: 5S ribosomal RNA [K01981]
* 141319341: 5S ribosomal RNA [K01981]
* 141319342: 5S ribosomal RNA [K01981]
* 141319343: 5S ribosomal RNA [K01981]
* 141319344: 5S ribosomal RNA [K01981]
* 141319345: 5S ribosomal RNA [K01981]
* 141319346: 5S ribosomal RNA [K01981]
* 141319347: 5S ribosomal RNA [K01981]
* 141319348: 5S ribosomal RNA [K01981]
* 141319349: 5S ribosomal RNA [K01981]
* 141319350: 5S ribosomal RNA [K01981]
* 141319351: 5S ribosomal RNA [K01981]
* 141319352: 5S ribosomal RNA [K01981]
* 141319353: 5S ribosomal RNA [K01981]
* 141319355: 5S ribosomal RNA [K01981]
* 141319356: 5S ribosomal RNA [K01981]
* 141319357: 5S ribosomal RNA [K01981]
* 141319358: 5S ribosomal RNA [K01981]
* 141319359: 5S ribosomal RNA [K01981]
* 141319360: 5S ribosomal RNA [K01981]
* 141319361: 5S ribosomal RNA [K01981]
* 141319362: 5S ribosomal RNA [K01981]
* 141319363: 5S ribosomal RNA [K01981]
* 141319364: 5S ribosomal RNA [K01981]
* 141319365: 5S ribosomal RNA [K01981]
* 141319366: 5S ribosomal RNA [K01981]
* 141319367: 5S ribosomal RNA [K01981]
* 141319368: 5S ribosomal RNA [K01981]
* 141319369: 5S ribosomal RNA [K01981]
* 141319371: 5S ribosomal RNA [K01981]
* 141319372: 5S ribosomal RNA [K01981]
* 141319373: 5S ribosomal RNA [K01981]
* 141319374: 5S ribosomal RNA [K01981]
* 141319375: 5S ribosomal RNA [K01981]
* 141319376: 5S ribosomal RNA [K01981]
* 141319377: 5S ribosomal RNA [K01981]
* 141319378: 5S ribosomal RNA [K01981]
* 141319379: 5S ribosomal RNA [K01981]
* 141319380: 5S ribosomal RNA [K01981]
* 141319381: 5S ribosomal RNA [K01981]
* 141319382: 5S ribosomal RNA [K01981]
* 141319383: 5S ribosomal RNA [K01981]
* 141319384: 5S ribosomal RNA [K01981]
* 141319385: 5S ribosomal RNA [K01981]
* 141319386: 5S ribosomal RNA [K01981]
* 141319387: 5S ribosomal RNA [K01981]
* 141319388: 5S ribosomal RNA [K01981]
* 141319389: 5S ribosomal RNA [K01981]
* 141319390: 5S ribosomal RNA [K01981]
* 141319391: 5S ribosomal RNA [K01981]
* 141319392: 5S ribosomal RNA [K01981]
* 141319393: 5S ribosomal RNA [K01981]
* 141319394: 5S ribosomal RNA [K01981]
* 141319395: 5S ribosomal RNA [K01981]
* 141319397: 5S ribosomal RNA [K01981]
* 141319398: 5S ribosomal RNA [K01981]
* 141319399: 5S ribosomal RNA [K01981]
* 141319400: 5S ribosomal RNA [K01981]
* 141319401: 5S ribosomal RNA [K01981]
* 141319402: 5S ribosomal RNA [K01981]
* 141319403: 5S ribosomal RNA [K01981]
* 141319404: 5S ribosomal RNA [K01981]
* 141319405: 5S ribosomal RNA [K01981]
* 141319406: 5S ribosomal RNA [K01981]
* 141319407: 5S ribosomal RNA [K01981]
* 141319408: 5S ribosomal RNA [K01981]
* 141319409: 5S ribosomal RNA [K01981]
* 141319410: 5S ribosomal RNA [K01981]
* 141319411: 5S ribosomal RNA [K01981]
* 141319412: 5S ribosomal RNA [K01981]
* 141319413: 5S ribosomal RNA [K01981]
* 141319414: 5S ribosomal RNA [K01981]
* 141319415: 5S ribosomal RNA [K01981]
* 141319416: 5S ribosomal RNA [K01981]
* 141319417: 5S ribosomal RNA [K01981]
* 141319418: 5S ribosomal RNA [K01981]
* 141319419: 5S ribosomal RNA [K01981]
* 141319420: 5S ribosomal RNA [K01981]
* 141319421: 5S ribosomal RNA [K01981]
* 141319423: 5S ribosomal RNA [K01981]
* 141319424: 5S ribosomal RNA [K01981]
* 141319425: 5S ribosomal RNA [K01981]
* 141319426: 5S ribosomal RNA [K01981]
* 141319427: 5S ribosomal RNA [K01981]
* 141319428: 5S ribosomal RNA [K01981]
* 141319429: 5S ribosomal RNA [K01981]
* 141319432: 5S ribosomal RNA [K01981]
* 141319433: 5S ribosomal RNA [K01981]
* 141319434: 5S ribosomal RNA [K01981]
* 141319435: 5S ribosomal RNA [K01981]
* 141319436: 5S ribosomal RNA [K01981]
* 141319437: 5S ribosomal RNA [K01981]
* 141319439: 5S ribosomal RNA [K01981]
* 141319440: 5S ribosomal RNA [K01981]
* 141319441: 5S ribosomal RNA [K01981]
* 141319442: 5S ribosomal RNA [K01981]
* 141319443: 5S ribosomal RNA [K01981]
* 141319444: 5S ribosomal RNA [K01981]
* 141319445: 5S ribosomal RNA [K01981]
* 141319446: 5S ribosomal RNA [K01981]
* 141319447: 5S ribosomal RNA [K01981]
* 141319448: 5S ribosomal RNA [K01981]
* 141319449: 5S ribosomal RNA [K01981]
* 141319450: 5S ribosomal RNA [K01981]
* 141319451: 5S ribosomal RNA [K01981]
* 141326570: 5S ribosomal RNA [K01981]
* 141326571: 5S ribosomal RNA [K01981]
* 141326572: 5S ribosomal RNA [K01981]
* 141326574: 5S ribosomal RNA [K01981]
* 141326575: 5S ribosomal RNA [K01981]
* 141326576: 5S ribosomal RNA [K01981]
* 141326577: 5S ribosomal RNA [K01981]
* 141326578: 5S ribosomal RNA [K01981]
* 141326579: 5S ribosomal RNA [K01981]
* 141326580: 5S ribosomal RNA [K01981]
* 141326581: 5S ribosomal RNA [K01981]
* 141326582: 5S ribosomal RNA [K01981]
* 141326583: 5S ribosomal RNA [K01981]
* 141326585: 5S ribosomal RNA [K01981]
* 141326586: 5S ribosomal RNA [K01981]
* 141326587: 5S ribosomal RNA [K01981]
* 141326588: 5S ribosomal RNA [K01981]
* 141326589: 5S ribosomal RNA [K01981]
* 141326591: 5S ribosomal RNA [K01981]
* 141326592: 5S ribosomal RNA [K01981]
* 141326593: 5S ribosomal RNA [K01981]
* 141326594: 5S ribosomal RNA [K01981]
* 141326595: 5S ribosomal RNA [K01981]
* 141326597: 5S ribosomal RNA [K01981]
* 141326598: 5S ribosomal RNA [K01981]
* 141326599: 5S ribosomal RNA [K01981]
* 141326600: 5S ribosomal RNA [K01981]
* 141326602: 5S ribosomal RNA [K01981]
* 141326603: 5S ribosomal RNA [K01981]
* 141326604: 5S ribosomal RNA [K01981]
* 141326605: 5S ribosomal RNA [K01981]
* 141326606: 5S ribosomal RNA [K01981]
* 141326608: 5S ribosomal RNA [K01981]
* 141326609: 5S ribosomal RNA [K01981]
* 141326610: 5S ribosomal RNA [K01981]
* 141326611: 5S ribosomal RNA [K01981]
* 141326612: 5S ribosomal RNA [K01981]
* 141326614: 5S ribosomal RNA [K01981]
* 141326615: 5S ribosomal RNA [K01981]
* 141326616: 5S ribosomal RNA [K01981]
* 141326617: 5S ribosomal RNA [K01981]
* 141326619: 5S ribosomal RNA [K01981]
* 141326620: 5S ribosomal RNA [K01981]
* 141326621: 5S ribosomal RNA [K01981]
* 141326622: 5S ribosomal RNA [K01981]
* 141326623: 5S ribosomal RNA [K01981]
* 141326624: 5S ribosomal RNA [K01981]
* 141326626: 5S ribosomal RNA [K01981]
* 141326627: 5S ribosomal RNA [K01981]
* 141326628: 5S ribosomal RNA [K01981]
* 141326629: 5S ribosomal RNA [K01981]
* 141326630: 5S ribosomal RNA [K01981]
* 141326632: 5S ribosomal RNA [K01981]
* 141326633: 5S ribosomal RNA [K01981]
* 141326634: 5S ribosomal RNA [K01981]
* 141326636: 5S ribosomal RNA [K01981]
* 141326638: 5S ribosomal RNA [K01981]
* 141326639: 5S ribosomal RNA [K01981]
* 141326640: 5S ribosomal RNA [K01981]
* 141326641: 5S ribosomal RNA [K01981]
* 141326642: 5S ribosomal RNA [K01981]
* 141326643: 5S ribosomal RNA [K01981]
* 141326645: 5S ribosomal RNA [K01981]
* 141326646: 5S ribosomal RNA [K01981]
* 141326647: 5S ribosomal RNA [K01981]
* 141326648: 5S ribosomal RNA [K01981]
* 141326650: 5S ribosomal RNA [K01981]
* 141326651: 5S ribosomal RNA [K01981]
* 141326652: 5S ribosomal RNA [K01981]
* 141326653: 5S ribosomal RNA [K01981]
* 141326654: 5S ribosomal RNA [K01981]
* 141326656: 5S ribosomal RNA [K01981]
* 141326657: 5S ribosomal RNA [K01981]
* 141326658: 5S ribosomal RNA [K01981]
* 141326659: 5S ribosomal RNA [K01981]
* 141326660: 5S ribosomal RNA [K01981]
* 141326661: 5S ribosomal RNA [K01981]
* 141326662: 5S ribosomal RNA [K01981]
* 141326663: 5S ribosomal RNA [K01981]
* 141326664: 5S ribosomal RNA [K01981]
* 141326665: 5S ribosomal RNA [K01981]
* 141326667: 5S ribosomal RNA [K01981]
* 141326668: 5S ribosomal RNA [K01981]
* 141326669: 5S ribosomal RNA [K01981]
* 141326670: 5S ribosomal RNA [K01981]
* 141326671: 5S ribosomal RNA [K01981]
* 141326672: 5S ribosomal RNA [K01981]
* 141326673: 5S ribosomal RNA [K01981]
* 141326674: 5S ribosomal RNA [K01981]
* 141326675: 5S ribosomal RNA [K01981]
* 141326676: 5S ribosomal RNA [K01981]
* 141326677: 5S ribosomal RNA [K01981]
* 141326678: 5S ribosomal RNA [K01981]
* 141326679: 5S ribosomal RNA [K01981]
* 141326680: 5S ribosomal RNA [K01981]
* 141326681: 5S ribosomal RNA [K01981]
* 141326683: 5S ribosomal RNA [K01981]
* 141326684: 5S ribosomal RNA [K01981]

The pathway described above: Ribosome - Garra rufa (doctor fish)
KEGG pathway grf03010
